# Notch signaling pathway - Euwallacea similis
KEGG pathway esim04330
Organism: Euwallacea similis (Eukaryotes > Animals > Insects > Coleoptera)
Genes are placed on KEGG's reference pathway by orthology. The organism may not use every step.
Class: Environmental Information Processing > Signal transduction

The Notch signaling pathway is an evolutionarily conserved, intercellular signaling mechanism essential for proper embryonic development in all metazoan organisms in the Animal kingdom. The Notch proteins (Notch1-Notch4 in vertebrates) are single-pass receptors that are activated by the Delta (or Delta-like) and Jagged/Serrate families of membrane-bound ligands. They are transported to the plasma membrane as cleaved, but otherwise intact polypeptides. Interaction with ligand leads to two additional proteolytic cleavages that liberate the Notch intracellular domain (NICD) from the plasma membrane. The NICD translocates to the nucleus, where it forms a complex with the DNA binding protein CSL, displacing a histone deacetylase (HDAc)-co-repressor (CoR) complex from CSL. Components of an activation complex, such as MAML1 and histone acetyltransferases (HATs), are recruited to the NICD-CSL complex, leading to the transcriptional activation of Notch target genes.

Interactions and regulation (reference wiring, genes placed by orthology)
- fng activates and inhibits N.
- N activates dx.
- N is linked to Su(H) via Notch intracellular domain.
- Su(H) induces expression of Sidpn and Hey.
- Su(H) binds Bx42.
- Delta activates N.
- Ser activates and inhibits N.
- Tace activates N.
- numb inhibits N.
- The complex of aph-1 + Psn + pen-2 + Nct activates N.
- The complex of nej/Gcn5 + mam activates Su(H).
- dsh inhibits N.
- spen inhibits Su(H).
- The complex of HDAC1 + CtBP inhibits Su(H).
- Sidpn inhibits Su(H).
- The complex of HDAC1 + 136415820 [GRO]/136417536 [GRO] inhibits Su(H).
- The complex of HDAC1 + 136408605 [CIR] inhibits Su(H).
- Atx-1 inhibits Su(H).

Genes
- Delta (136409614): (RefSeq) neurogenic locus protein delta [K06051]
- Ser (136416242): (RefSeq) protein jagged-1b [K06052]
- fng (136416659): (RefSeq) fringe glycosyltransferase [K05948; EC 2.4.1.222]
- N (136417951): (RefSeq) neurogenic locus Notch protein [K02599]
- Su(H) (136414634): (RefSeq) suppressor of hairless protein [K06053]
- Sidpn (136415787): (RefSeq) transcription factor HES-2 [K06054]
- Hey (136417221): (RefSeq) hairy/enhancer-of-split related with YRPW motif protein [K09091]
- dsh (136412756): (RefSeq) segment polarity protein dishevelled homolog DVL-3 isoform X1 [K02353]
- numb (136418703): (RefSeq) protein numb isoform X1 [K06057]
- dx (136414316): (RefSeq) protein deltex [K06058; EC 2.3.2.27]
- Tace (136409675): (RefSeq) ADAM 17-like protease isoform X1 [K06059; EC 3.4.24.86]
- Psn (136419916): (RefSeq) presenilin homolog [K04505; EC 3.4.23.-]
- pen-2 (136415496): (RefSeq) gamma-secretase subunit pen-2 [K06170]
- Nct (136418589): (RefSeq) nicastrin [K06171]
- aph-1 (136414824): (RefSeq) gamma-secretase subunit Aph-1 [K06172]
- mam (136415964): (RefSeq) neurogenic protein mastermind isoform X1 [K06061]
- nej (136408545): (RefSeq) histone acetyltransferase p300 isoform X1 [K04498; EC 2.3.1.48]
- Gcn5 (136409009): (RefSeq) histone acetyltransferase KAT2A [K06062; EC 2.3.1.48]
- Bx42 (136414602): (RefSeq) puff-specific protein Bx42 [K06063]
- CtBP (136410080): (RefSeq) C-terminal-binding protein isoform X1 [K04496; EC 1.1.1.428]
- 136415820: transducin-like enhancer protein 4 isoform X1 [K04497]
- 136417536: protein groucho-like isoform X1 [K04497]
- 136408605: corepressor interacting with RBPJ 1 [K06066]
- spen (136416863): (RefSeq) protein split ends isoform X1 [K25100]
- HDAC1 (136411577): (RefSeq) histone deacetylase HDAC1 isoform X1 [K06067; EC 3.5.1.98]
- Atx-1 (136411265): (RefSeq) uncharacterized protein Atx-1 [K23616]
